MapMan bin: Cell cycle organisation > mitosis and meiosis > meiotic recombination > meiotic crossover > class I interference-sensitive crossover pathway > MSH4-MSH5 Holliday junction stabilizing heterodimer
Species: Selaginella moellendorffii
Database: MapMan bin assignment (PLAZA 5.0)
Identifier: 13.3.5.5.1.2
Parent bin: Cell cycle organisation > mitosis and meiosis > meiotic recombination > meiotic crossover > class I interference-sensitive crossover pathway
Child terms with annotated genes: Cell cycle organisation > mitosis and meiosis > meiotic recombination > meiotic crossover > class I interference-sensitive crossover pathway > MSH4-MSH5 Holliday junction stabilizing heterodimer > component MSH4 (1); Cell cycle organisation > mitosis and meiosis > meiotic recombination > meiotic crossover > class I interference-sensitive crossover pathway > MSH4-MSH5 Holliday junction stabilizing heterodimer > component MSH5 (1)

Cell cycle organisation > mitosis and meiosis > meiotic recombination > meiotic crossover > class I interference-sensitive crossover pathway > MSH4-MSH5 Holliday junction stabilizing heterodimer > component MSH4 (1):
SMO340G0170

Cell cycle organisation > mitosis and meiosis > meiotic recombination > meiotic crossover > class I interference-sensitive crossover pathway > MSH4-MSH5 Holliday junction stabilizing heterodimer > component MSH5 (1):
- SMO340G0188
